Beta-ketoadipate pathway in Amycolatopsis rhizosphaerae

Class: Aromatic compound metabolism. Proteins placed by automatic annotation (unreviewed entries).

Sub-pathway: 5-oxo-4,5-dihydro-2-furylacetate from catechol
Step 3 of 3: muconolactone Delta-isomerase (EC 5.3.3.4). Genes: catC (FNH05_20225, A0A558CB04)
  (S)-muconolactone = (4,5-dihydro-5-oxofuran-2-yl)-acetate [RHEA:12348]
